Pathway: Porphyrin metabolism - Flavobacterium album
KEGG pathway falb00860
Organism: Flavobacterium album (Prokaryotes > Bacteria > Bacteroidota > Flavobacterium)
The steps and any description are KEGG's general ones. This genome's genes are matched to them by orthology.
Class: Metabolism > Metabolism of cofactors and vitamins

[Heme biosynthesis, plants and bacteria, glutamate => heme (module M00121, complete in this genome)]
1) L-Glutamate => L-Glutamyl-tRNA(Glu). Reaction R05578. No gene is listed for this step.
2) L-Glutamyl-tRNA(Glu) => (S)-4-Amino-5-oxopentanoate. L-Glutamyl-tRNA(Glu) + NADPH + H+ <=> (S)-4-Amino-5-oxopentanoate + tRNA(Glu) + NADP+ (R04109, EC 1.2.1.70). Catalysed by glutamyl-tRNA reductase: hemA (HYN59_05060).
3) (S)-4-Amino-5-oxopentanoate => 5-Aminolevulinate. 5-Aminolevulinate <=> (S)-4-Amino-5-oxopentanoate (R02272, EC 5.4.3.8). Catalysed by glutamate-1-semialdehyde 2,1-aminomutase: hemL (HYN59_08625).
4) 5-Aminolevulinate => Porphobilinogen. 2 5-Aminolevulinate <=> Porphobilinogen + 2 H2O (R00036, EC 4.2.1.24). Catalysed by porphobilinogen synthase: HYN59_05020.
5) Porphobilinogen => Hydroxymethylbilane. 4 Porphobilinogen + H2O <=> Hydroxymethylbilane + 4 Ammonia (R00084, EC 2.5.1.61). Catalysed by hydroxymethylbilane synthase: HYN59_05055.
6) Hydroxymethylbilane => Uroporphyrinogen III. Hydroxymethylbilane <=> Uroporphyrinogen III + H2O (R03165, EC 4.2.1.75). Catalysed by uroporphyrinogen-III synthase: HYN59_02580, HYN59_05050.
7) Uroporphyrinogen III => Coproporphyrinogen III. Uroporphyrinogen III <=> Coproporphyrinogen III + 4 CO2 (R03197, EC 4.1.1.37). Catalysed by uroporphyrinogen decarboxylase: hemE (HYN59_05045).
8) Coproporphyrinogen III => Protoporphyrinogen IX. Coproporphyrinogen III + Oxygen <=> Protoporphyrinogen IX + 2 CO2 + 2 H2O (R03220, EC 1.3.3.3). Catalysed by coproporphyrinogen III oxidase: HYN59_05030. Alternatively: Coproporphyrinogen III + 2 S-Adenosyl-L-methionine <=> Protoporphyrinogen IX + 2 CO2 + 2 L-Methionine + 2 5'-Deoxyadenosine (R06895, EC 1.3.98.3). Catalysed by oxygen-independent coproporphyrinogen III oxidase: hemN (HYN59_15420).
9) Protoporphyrinogen IX => Protoporphyrin. Protoporphyrinogen IX + 3 Acceptor <=> Protoporphyrin + 3 Reduced acceptor (R12605, EC 1.3.99.-). Catalysed by protoporphyrinogen IX oxidase: HYN59_05085.
10) Protoporphyrin => Heme. Protoporphyrin + Fe2+ <=> Heme + 2 H+ (R00310, EC 4.98.1.1). Catalysed by protoporphyrin/coproporphyrin ferrochelatase: HYN59_05075.

[Further reactions]
  Cob(II)yrinate a,c diamide => Adenosyl cobyrinate a,c diamide. 2 ATP + 2 Cob(II)yrinate a,c diamide + [Reduced NADPH---hemoprotein reductase] <=> 2 Triphosphate + 2 Adenosyl cobyrinate a,c diamide + [Oxidized NADPH---hemoprotein reductase] (R12184, EC 2.5.1.17). Catalysed by cob(I)alamin adenosyltransferase: HYN59_09290.
  Coproporphyrin III => Fe-coproporphyrin III. Fe-coproporphyrin III + 2 H+ <=> Coproporphyrin III + Fe2+ (R11329, EC 4.99.1.9). Catalysed by protoporphyrin/coproporphyrin ferrochelatase: HYN59_05075.
  Cob(I)yrinate a,c diamide => Adenosyl cobyrinate a,c diamide. Cob(I)yrinate a,c diamide + ATP <=> Adenosyl cobyrinate a,c diamide + Triphosphate (R05220, EC 2.5.1.17). Catalysed by cob(I)alamin adenosyltransferase: HYN59_09290.
  Uroporphyrinogen I => Coproporphyrinogen I. Uroporphyrinogen I <=> Coproporphyrinogen I + 4 CO2 (R04972, EC 4.1.1.37). Catalysed by uroporphyrinogen decarboxylase: hemE.
  Protoporphyrin => Magnesium protoporphyrin. ATP + Protoporphyrin + Magnesium cation + H2O <=> ADP + Orthophosphate + Magnesium protoporphyrin + 2 H+ (R03877, EC 6.6.1.1). Catalysed by magnesium chelatase subunit I: HYN59_13010.
  Heme => Heme O. Heme + H2O + trans,trans-Farnesyl diphosphate <=> Heme O + Diphosphate (R07411, EC 2.5.1.141). Catalysed by heme o synthase: cyoE (HYN59_02055).
  Heme O => Heme A. Heme O + H2O + 2 Acceptor <=> Heme A + 2 Reduced acceptor (R07412, EC 1.17.99.9). Catalysed by heme a synthase: HYN59_17545.
  Cob(I)alamin => Cobamide coenzyme. ATP + Cob(I)alamin <=> Triphosphate + Cobamide coenzyme (R01492, EC 2.5.1.17). Catalysed by cob(I)alamin adenosyltransferase: HYN59_09290.
  Cobinamide => Adenosyl cobinamide. ATP + Cobinamide <=> Triphosphate + Adenosyl cobinamide (R07268, EC 2.5.1.17). Catalysed by cob(I)alamin adenosyltransferase: HYN59_09290.

[Modules complete in this genome]
  Heme biosynthesis, plants and bacteria, glutamate => heme (M00121)
